Organism: Brachypodium distachyon
Source: MapMan bin assignment (PLAZA 5.0)

Genes assigned to this bin (1):
- LOC100845386 (vacuolar fusion protein MON1 homolog)

MapMan bin: Vesicle trafficking > post-Golgi trafficking > vesicle tethering > RAB5-RAB7-dependent pathway > MON1-CCZ1 RAB7 nucleotide exchange factor complex > component MON1/SAND
Identifier: 22.3.4.5.5.1
Parent bin: Vesicle trafficking > post-Golgi trafficking > vesicle tethering > RAB5-RAB7-dependent pathway > MON1-CCZ1 RAB7 nucleotide exchange factor complex
